assimilatory sulfate reduction III in Chordaria linearis
Subsystem of phaeogem Chordaria linearis, a genome-scale metabolic model of Chordaria linearis. It holds 3 reactions and 8 genes.

1. ATP:sulfate adenylyltransferase
   ATP + H+ + sulfate ⇌ adenosine 5'-phosphosulfate + diphosphate  (cytosol)
   Genes: (C_linearis_contig3_7907_1) or (C_linearis_contig23_5965_1) or (C_linearis_contig15_3336_1) or (C_linearis_contig46_11005_1 and C_linearis_contig146_3026_1) or (C_linearis_contig146_3026_1)

2. AMP,sulfite:thioredoxin-disulfide oxidoreductase (adenosine-5'-phosphosulfate-forming)
   adenosine 5'-phosphosulfate + a reduced thioredoxin → sulfite + AMP + an oxidized thioredoxin + 2 H+  (cytosol)
   Genes: C_linearis_contig32_8536_1

3. hydrogen-sulfide:NADP+ oxidoreductase
   sulfite + 3 NADPH + 5 H+ → hydrogen sulfide + 3 NADP+ + 3 H2O  (cytosol)
   Genes: (C_linearis_contig13_2364_1) or (C_linearis_contig29_7297_1)